Glycine biosynthesis in Lactiplantibacillus mudanjiangensis

Class: Amino-acid biosynthesis. Proteins placed by automatic annotation (unreviewed entries).

Sub-pathway: glycine from L-serine
Step 1 of 1: glycine hydroxymethyltransferase (EC 2.1.2.1). Genes: glyA (MUDAN_MDHGFNIF_01440, A0A660E775)
  (6R)-5,10-methylene-5,6,7,8-tetrahydrofolate + glycine + H2O = (6S)-5,6,7,8-tetrahydrofolate + L-serine [RHEA:15481]
